Type III secretion system in Gimesia maris CA11

Genome GCF_007747015.1 (Planctomycetota); 4 of 37 orthologous groups present.

- SctL, Flagellar biosynthesis/Type III secretion system stator protein FliH/YscL/OrgB/HrpE, SctL family (COG1317): CA11_RS10080 (WP_002649054.1, 239 aa)
- SctN, Flagellar biosynthesis/Type III secretion system ATPase FliI/YscN/InvC/EscN, SctN family (COG1157): CA11_RS10085 (WP_154898356.1, 458 aa)
- SctQ, Flagellar biosynthesis/Type III secretion system protein FliN/YscQ/SpaO/HrcQ, SctQ family (COG1886): CA11_RS00640 (WP_154897167.1, 295 aa), CA11_RS29025 (WP_197998337.1, 226 aa)
- YopM, Type III secretion system effector YopM, contains leucine-rich repeats (COG4886): CA11_RS03340 (WP_154897506.1, 314 aa), CA11_RS03500 (WP_149302429.1, 526 aa), CA11_RS03510 (WP_002644337.1, 473 aa), CA11_RS03920 (WP_154897579.1, 471 aa), CA11_RS06870 (WP_154897952.1, 254 aa), CA11_RS09650 (WP_154898299.1, 480 aa), CA11_RS12295 (WP_154898699.1, 668 aa), CA11_RS13835 (WP_154899069.1, 907 aa), CA11_RS16750 (WP_197998056.1, 441 aa), CA11_RS17295 (WP_154899948.1, 1079 aa), CA11_RS18095 (WP_154900102.1, 360 aa), CA11_RS18400 (WP_149303090.1, 330 aa), CA11_RS23030 (WP_154900986.1, 375 aa), CA11_RS23870 (WP_154901083.1, 416 aa), CA11_RS26280 (WP_154901379.1, 302 aa), CA11_RS28265 (WP_154901594.1, 540 aa), CA11_RS28475 (WP_002645009.1, 309 aa)
Not found in this genome: FlgN (COG3418), MltE (COG0741), LcrH (COG6021), LcrQ (COG6030), SctA (COG6009), SctB (COG6010), SctD (COG6011), SctE (COG5613), SctF (COG6012), SctG (COG3126), SctI (COG6013), SctJ (COG4669), SctK (COG6014), SctO (COG6015), SctP (COG6016), SctR (COG4790), SctS (COG4794), SctT (COG4791), SctU (COG4792), SctV (COG4789), SctW (COG6017), SycN (COG6023), TyeA (COG6024), YlqH (COG2257), YopE (COG6025), YopH (COG5599), YopP (COG6026), YopR (COG6028), YopT (COG6029), YscB (COG6020), YscE (COG6019), YscG (COG6018), YscX (COG6022)
